A KEGG organism pathway
Organism: Aristolochia californica (Eukaryotes > Plants > other Core angiosperms > Birthwort family)
Genes are placed on KEGG's reference pathway by orthology. The organism may not use every step.

[Genes]
- 137934020: sec-independent protein translocase protein TatA [K03116]
- 137934471: fused signal recognition particle receptor [K03110]
- 137934521: YidC/Oxa1 family membrane protein insertase [K03217]
- 137934550: arsenite/tail-anchored protein-transporting ATPase [K01551; EC 7.3.2.7, 7.3.-.-]
- 137934790: mitochondrial inner membrane protease subunit 1 [K09647; EC 3.4.21.-]
- 137935136: sec-independent protein translocase protein TatA [K03116]
- 137935181: signal peptidase complex subunit 1 [K12946; EC 3.4.-.-]
- 137935978: signal recognition particle receptor subunit alpha [K13431]
- 137936253: signal peptidase complex subunit 3 [K12948; EC 3.4.-.-]
- 137936964: translocation protein SEC62 [K12275]
- 137937092: protein transport protein SEC61 subunit alpha [K10956]
- 137937148: signal recognition particle subunit SRP68 [K03107]
- 137937549: sec-independent protein translocase protein TatC [K03118]
- 137938640: endoplasmic reticulum chaperone BiP [K09490; EC 5.6.1.10]
- 137939170: signal peptidase complex subunit 1 [K12946; EC 3.4.-.-]
- 137939251: tail-anchored protein insertion receptor [K22384]
- 137939404: signal peptidase I [K13280; EC 3.4.21.89]
- 137941141: Golgi to ER traffic protein 4 [K23387]
- 137941571: translocation protein SEC62 [K12275]
- 137941652: sec-independent protein translocase protein TatC [K03118]
- 137942010: signal recognition particle receptor subunit alpha [K13431]
- 137942418: protein transport protein SEC61 subunit beta [K09481]
- 137942489: signal peptidase I [K13280; EC 3.4.21.89]
- 137942529: signal peptidase complex subunit 2 [K12947; EC 3.4.-.-]
- 137943927: endoplasmic reticulum chaperone BiP [K09490; EC 5.6.1.10]
- 137944335: protein transport protein SEC61 subunit beta [K09481]
- 137944410: signal peptidase I [K03100; EC 3.4.21.89]
- 137944695: signal recognition particle subunit SRP14 [K03104]
- 137946109: SRP-independent targeting protein 2 [K27164]
- 137946121: signal recognition particle subunit SRP54 [K03106; EC 3.6.5.4]
- 137946181: signal recognition particle receptor subunit beta [K12272]
- 137946196: protein transport protein SEC61 subunit beta [K09481]
- 137948097: arsenite/tail-anchored protein-transporting ATPase [K01551; EC 7.3.2.7, 7.3.-.-]
- 137948821: sec-independent protein translocase protein TatA [K03116]
- 137948931: signal recognition particle subunit SRP9 [K03109]
- 137948986: mitochondrial inner membrane protease subunit 1 [K09647; EC 3.4.21.-]
- 137949020: sec-independent protein translocase protein TatA [K03116]
- 137949526: protein transport protein SEC61 subunit alpha [K10956]
- 137949808: signal recognition particle subunit SRP54 [K03106; EC 3.6.5.4]
- 137949834: preprotein translocase subunit SecA [K03070; EC 7.4.2.8]
- 137950364: signal peptidase I [K03100; EC 3.4.21.89]
- 137950655: protein transport protein SEC61 subunit beta [K09481]
- 137951598: signal recognition particle subunit SRP19 [K03105]
- 137952373: signal peptidase I [K03100; EC 3.4.21.89]
- 137953794: translocation protein SEC63 [K09540]
- 137953991: signal recognition particle subunit SRP72 [K03108]
- 137955537: arsenite/tail-anchored protein-transporting ATPase [K01551; EC 7.3.2.7, 7.3.-.-]
- 137955554: preprotein translocase subunit SecA [K03070; EC 7.4.2.8]
- 137955915: signal recognition particle subunit SRP54 [K03106; EC 3.6.5.4]
- 137956114: YidC/Oxa1 family membrane protein insertase [K03217]
- 137956123: small glutamine-rich tetratricopeptide repeat-containing protein alpha [K16365]
- 137958138: protein transport protein SEC61 subunit gamma and related proteins [K07342]
- 137959282: endoplasmic reticulum chaperone BiP [K09490; EC 5.6.1.10]
- 137959293: signal peptidase complex subunit 1 [K12946; EC 3.4.-.-]
- 137960298: small glutamine-rich tetratricopeptide repeat-containing protein alpha [K16365]
- 137961474: signal peptidase complex subunit 1 [K12946; EC 3.4.-.-]
- 137962162: translocation protein SEC63 [K09540]
- 137962324: signal recognition particle subunit SRP72 [K03108]
- 137962331: YidC/Oxa1 family membrane protein insertase [K03217]
- 137962852: YidC/Oxa1 family membrane protein insertase [K03217]
- 137962880: protein transport protein SEC61 subunit gamma and related proteins [K07342]
- 137963216: protein transport protein SEC61 subunit gamma and related proteins [K07342]
- 137963707: protein transport protein SEC61 subunit gamma and related proteins [K07342]
- 137965051: signal peptidase complex subunit 1 [K12946; EC 3.4.-.-]
- 137965949: signal peptidase complex subunit 3 [K12948; EC 3.4.-.-]
- 137966138: protein transport protein SEC61 subunit alpha [K10956]
- 137966158: Golgi to ER traffic protein 4 [K23387]
- 137966167: YidC/Oxa1 family membrane protein insertase [K03217]
- 137966291: protein transport protein SEC61 subunit alpha [K10956]
- 137966442: mitochondrial inner membrane protease subunit 2 [K09648; EC 3.4.21.-]
- 137966461: protein transport protein SEC61 subunit beta [K09481]
- 137966735: signal peptidase complex subunit 1 [K12946; EC 3.4.-.-]
- 137966738: signal peptidase complex subunit 2 [K12947; EC 3.4.-.-]
- 137967013: signal peptidase complex subunit 3 [K12948; EC 3.4.-.-]
- 137967166: protein transport protein SEC61 subunit alpha [K10956]

This pathway is Protein export - Aristolochia californica.
KEGG pathway acak03060
Class: Genetic Information Processing > Folding, sorting and degradation

The protein export is the active transport of proteins from the cytoplasm to the exterior of the cell, or to the periplasmic compartment in Gram-negative bacteria. The sec dependent pathway is the general protein export system that transports newly synthesized proteins into or across the cell membrane. The translocation channel is formed from a conserved trimeric membrane protein complex, called the Sec61/SecY complex. The twin-arginine translocation (Tat) pathway is another protein transport system that transports folded proteins in bacteria, archaea, and chloroplasts. Many Tat systems comprise three functionally different membrane proteins, TatA, TatB, and TatC, but TatA and TatE seem to have overlapping functions, with TatA having by far the more important role.
